Organism: Massilia horti. Proteins placed by automatic annotation (unreviewed entries).

Sub-pathway: L-histidine from 5-phospho-alpha-D-ribose 1-diphosphate
Step 1 of 9: ATP phosphoribosyltransferase (EC 2.4.2.17). Genes: hisG (E4O92_21830, A0A4Y9SUF7)
  1-(5-phospho-beta-D-ribosyl)-ATP + diphosphate = 5-phospho-alpha-D-ribose 1-diphosphate + ATP [RHEA:18473]
Step 2 of 9: phosphoribosyl-ATP diphosphatase (EC 3.6.1.31). Genes: hisE (E4O92_21785, A0A4Y9SST8)
  1-(5-phospho-beta-D-ribosyl)-ATP + H2O = 1-(5-phospho-beta-D-ribosyl)-5'-AMP + diphosphate + H(+) [RHEA:22828]
Step 3 of 9: phosphoribosyl-AMP cyclohydrolase (EC 3.5.4.19); phosphoribosyl-ATP diphosphatase (EC 3.6.1.31). Genes: hisI (E4O92_21790, A0A4Y9SP30)
  1-(5-phospho-beta-D-ribosyl)-5'-AMP + H2O = 1-(5-phospho-beta-D-ribosyl)-5-[(5-phospho-beta-D-ribosylamino)methylideneamino]imidazole-4-carboxamide [RHEA:20049]
  1-(5-phospho-beta-D-ribosyl)-ATP + H2O = 1-(5-phospho-beta-D-ribosyl)-5'-AMP + diphosphate + H(+) [RHEA:22828]
Step 4 of 9: 1-(5-phosphoribosyl)-5-[(5-phosphoribosylamino)methylideneamino]imidazole-4-carboxamide isomerase (EC 5.3.1.16). Genes: hisA (E4O92_21800, A0A4Y9SS17)
  1-(5-phospho-beta-D-ribosyl)-5-[(5-phospho-beta-D-ribosylamino)methylideneamino]imidazole-4-carboxamide = 5-[(5-phospho-1-deoxy-D-ribulos-1-ylimino)methylamino]-1-(5-phospho-beta-D-ribosyl)imidazole-4-carboxamide [RHEA:15469]
Step 5 of 9: imidazole glycerol-phosphate synthase (EC 4.3.2.10). Genes: hisF (E4O92_21795, A0A4Y9SU54)
  5-[(5-phospho-1-deoxy-D-ribulos-1-ylimino)methylamino]-1-(5-phospho-beta-D-ribosyl)imidazole-4-carboxamide + L-glutamine = D-erythro-1-(imidazol-4-yl)glycerol 3-phosphate + 5-amino-1-(5-phospho-beta-D-ribosyl)imidazole-4-carboxamide + L-glutamate + H(+) [RHEA:24793]
Step 5 of 9: imidazole glycerol-phosphate synthase (EC 4.3.2.10); glutaminase (EC 3.5.1.2). Genes: hisH (E4O92_21805, A0A4Y9SNV4)
  5-[(5-phospho-1-deoxy-D-ribulos-1-ylimino)methylamino]-1-(5-phospho-beta-D-ribosyl)imidazole-4-carboxamide + L-glutamine = D-erythro-1-(imidazol-4-yl)glycerol 3-phosphate + 5-amino-1-(5-phospho-beta-D-ribosyl)imidazole-4-carboxamide + L-glutamate + H(+) [RHEA:24793]
  L-glutamine + H2O = L-glutamate + NH4(+) [RHEA:15889]
Step 6 of 9: imidazoleglycerol-phosphate dehydratase (EC 4.2.1.19). Genes: hisB (E4O92_21810, A0A4Y9SSH2)
  D-erythro-1-(imidazol-4-yl)glycerol 3-phosphate = 3-(imidazol-4-yl)-2-oxopropyl phosphate + H2O [RHEA:11040]
Step 7 of 9: histidinol-phosphate transaminase (EC 2.6.1.9). Genes: hisC (E4O92_21815, A0A4Y9SNL3), hisC (E4O92_03910, A0A4Y9T7T9)
  L-histidinol phosphate + 2-oxoglutarate = 3-(imidazol-4-yl)-2-oxopropyl phosphate + L-glutamate [RHEA:23744]
Step 9 of 9: histidinol dehydrogenase (EC 1.1.1.23). Genes: hisD (E4O92_21825, A0A4Y9SNJ8)
  L-histidinol + 2 NAD(+) + H2O = L-histidine + 2 NADH + 3 H(+) [RHEA:20641]

Not placed at a step:
Other members. Genes: hisZ (E4O92_21020, A0A4Y9SPY1)

Pathway: L-histidine biosynthesis (amino-acid biosynthesis) in Massilia horti.
